One subsystem of EMBL GEMs Desulfosporosinus youngiae DSM 17734, a genome-scale metabolic model of Desulfosporosinus youngiae DSM 17734: 4 reactions and 12 genes.
The model file names no subsystems; reactions are grouped by the subsystem or pathway that their identifiers have in BiGG, VMH, KEGG or MetaCyc, so a group may be only a fragment of its pathway.

1. Carbon monoxide dehydrogenase / acetyl-CoA synthase 2
   H2O + Carbon monoxide + Ferredoxin (oxidized form 4:2) => CO2 + 2 H+ + Ferredoxin (reduced form 4:2)  (cytosol)
   Genes: WP_007785302.1

2. CODH/Acetyl-CoA synthase (Wood-Ljundahl)
   CO2 + CoA + H+ + Ferredoxin (reduced form 4:2) + Methylcorrinoid iron sulfur protein => Acetyl-CoA + H2O + Ferredoxin (oxidized form 4:2) + Corrinoid Iron sulfur protein  (cytosol)
   Genes: WP_007783364.1 and WP_007784219.1 and WP_007784221.1 and WP_007784222.1 and WP_007784224.1 and WP_007784226.1 and WP_007784227.1 and WP_007786302.1

3. Methyltetrahydrofolate:corrinoid/iron-sulfur protein methyltransferase (MeTr)
   5-Methyltetrahydrofolate + Corrinoid Iron sulfur protein <=> 5,6,7,8-Tetrahydrofolate + Methylcorrinoid iron sulfur protein  (cytosol)
   Genes: WP_007784218.1

4. Formate Dehydrogenase(Ferredoxin dependent)
   CO2 + H+ + Ferredoxin (reduced form 4:2) => Formate + Ferredoxin (oxidized form 4:2)  (cytosol)
   Genes: WP_007778107.1 or WP_007779205.1

Subsystem: Wood Ljungadhl Pathway